Pathway: Chloroalkane and chloroalkene degradation - Paraburkholderia bonniea
KEGG pathway pbon00625
Organism: Paraburkholderia bonniea (Prokaryotes > Bacteria > Betaproteobacteria > Paraburkholderia)
Projected from a reference pathway through KEGG orthologs, so not all of it need apply to this organism.
Class: Metabolism > Xenobiotics biodegradation and metabolism

Reactions:
- Formaldehyde => Formate. Formaldehyde + NAD+ + H2O <=> Formate + NADH + H+ (R00604, EC 1.2.1.46). Catalysed by glutathione-independent formaldehyde dehydrogenase: fdhA (QS306_15705).
- Chloroacetaldehyde => Chloroacetic acid. Chloroacetaldehyde + NAD+ + H2O <=> Chloroacetic acid + NADH + H+ (R05286, EC 1.2.1.3). Catalysed by aldehyde dehydrogenase (NAD+): QS306_01995.
- Chloroacetic acid => Glycolate. Chloroacetic acid + H2O <=> Glycolate + Hydrochloric acid (R05287, EC 3.8.1.2, 3.8.1.3). Catalysed by 2-haloacid dehalogenase: QS306_08850; haloacetate dehalogenase: QS306_00065.
- trans-3-Chloro-2-propene-1-ol => trans-3-Chloroallyl aldehyde. trans-3-Chloro-2-propene-1-ol + NAD+ <=> trans-3-Chloroallyl aldehyde + NADH + H+ (R05233, EC 1.1.1.1). Catalysed by S-(hydroxymethyl)glutathione dehydrogenase / alcohol dehydrogenase: QS306_11415; alcohol dehydrogenase, propanol-preferring: adhP (QS306_13095).
- trans-3-Chloroallyl aldehyde => trans-3-Chloroacrylic acid. trans-3-Chloroallyl aldehyde + H2O <=> trans-3-Chloroacrylic acid + 2 H+ (R05237, EC 1.2.1.3). Catalysed by aldehyde dehydrogenase (NAD+): QS306_01995.
- cis-3-Chloro-2-propene-1-ol => cis-3-Chloroallyl aldehyde. cis-3-Chloro-2-propene-1-ol + NAD+ <=> cis-3-Chloroallyl aldehyde + NADH + H+ (R05234, EC 1.1.1.1). Catalysed by S-(hydroxymethyl)glutathione dehydrogenase / alcohol dehydrogenase: QS306_11415; alcohol dehydrogenase, propanol-preferring: adhP.
- cis-3-Chloroallyl aldehyde => cis-3-Chloroacrylic acid. cis-3-Chloroallyl aldehyde + H2O <=> cis-3-Chloroacrylic acid + 2 H+ (R05238, EC 1.2.1.3). Catalysed by aldehyde dehydrogenase (NAD+): QS306_01995.
